Path2Models BMID000000142644: Synthesis and degradation of ketone bodies
Organism: Cycloclasticus sp. (strain P1)
4 reactions and 7 genes.
The model assigns no subsystems; reactions are grouped by the KEGG pathway of their KEGG reaction, so a group may be only a fragment of its pathway. Arrows are two-way because the pipeline did not curate directions.

- (R)-3-hydroxybutanoate + NAD(+) <=> H(+) + NADH(2-) + acetoacetate in the intracellular. (R)-3-Hydroxybutanoate:NAD+ oxidoreductase (EC 1.1.1.30), encoded by Q91_0780.
- acetoacetate + acetyl-CoA(4-) <=> (3S)-3-hydroxy-3-methylglutaryl-CoA(5-) in the intracellular. (S)-3-hydroxy-3-methylglutaryl-CoA acetoacetate-lyase (acetyl-CoA-forming) (EC 4.1.3.4), encoded by Q91_1236.
- acetoacetate + succinyl-CoA(5-) <=> acetoacetyl-CoA(4-) + succinate(2-) in the intracellular. succinyl-CoA:acetoacetate CoA-transferase (EC 2.8.3.5), encoded by Q91_1237 or Q91_1238.
- CoA + acetoacetyl-CoA(4-) <=> 2 acetyl-CoA(4-) in the intracellular. Acetyl-CoA:acetyl-CoA C-acetyltransferase (EC 2.3.1.16, 2.3.1.9), encoded by Q91_0417 or Q91_1217 or Q91_1233.